# Fatty acid biosynthesis - Ferrimonas balearica
KEGG pathway fbl00061
Organism: Ferrimonas balearica (Prokaryotes > Bacteria > other Gammaproteobacteria > Ferrimonas)
The steps and any description are KEGG's general ones. This genome's genes are matched to them by orthology.
Class: Metabolism > Lipid metabolism

Fatty acid biosynthesis, elongation (module M00083, complete in this genome):
Step 1: Acetyl-[acyl-carrier protein] + Malonyl-[acyl-carrier protein] => Acetoacetyl-[acp]. Acetyl-[acyl-carrier protein] + Malonyl-[acyl-carrier protein] <=> Acetoacetyl-[acp] + CO2 + Acyl-carrier protein (R04355, EC 2.3.1.179, 2.3.1.41). Catalysed by 3-oxoacyl-[acyl-carrier-protein] synthase I: Fbal_2615; 3-oxoacyl-[acyl-carrier-protein] synthase II: Fbal_1399.
Step 2: Acetoacetyl-[acp] <=> (3R)-3-Hydroxybutanoyl-[acyl-carrier protein]. (3R)-3-Hydroxybutanoyl-[acyl-carrier protein] + NADP+ <=> Acetoacetyl-[acp] + NADPH + H+ (R04533, EC 1.1.1.100). Catalysed by 3-oxoacyl-[acyl-carrier protein] reductase: Fbal_1024, Fbal_1397.
Step 3: (3R)-3-Hydroxybutanoyl-[acyl-carrier protein] <=> But-2-enoyl-[acyl-carrier protein]. (3R)-3-Hydroxybutanoyl-[acyl-carrier protein] <=> But-2-enoyl-[acyl-carrier protein] + H2O (R04428, EC 4.2.1.59). Catalysed by 3-hydroxyacyl-[acyl-carrier protein] dehydratase / trans-2-decenoyl-[acyl-carrier protein] isomerase: Fbal_1895; 3-hydroxyacyl-[acyl-carrier-protein] dehydratase: Fbal_0963.
Step 4: But-2-enoyl-[acyl-carrier protein] <=> Butyryl-[acp]. Butyryl-[acp] + NAD+ <=> But-2-enoyl-[acyl-carrier protein] + NADH + H+ (R04429, EC 1.3.1.9). Catalysed by enoyl-[acyl-carrier protein] reductase / trans-2-enoyl-CoA reductase (NAD+): Fbal_2593.
Step 5: Butyryl-[acp] + Malonyl-[acyl-carrier protein] => 3-Oxohexanoyl-[acp]. Butyryl-[acp] + Malonyl-[acyl-carrier protein] <=> 3-Oxohexanoyl-[acp] + CO2 + Acyl-carrier protein (R04952, EC 2.3.1.179, 2.3.1.41). Catalysed by 3-oxoacyl-[acyl-carrier-protein] synthase I: Fbal_2615; 3-oxoacyl-[acyl-carrier-protein] synthase II: Fbal_1399.
Step 6: 3-Oxohexanoyl-[acp] <=> (3R)-3-Hydroxyhexanoyl-[acyl-carrier protein]. (3R)-3-Hydroxyhexanoyl-[acyl-carrier protein] + NADP+ <=> 3-Oxohexanoyl-[acp] + NADPH + H+ (R04953, EC 1.1.1.100). Catalysed by 3-oxoacyl-[acyl-carrier protein] reductase: Fbal_1024, Fbal_1397.
Step 7: (3R)-3-Hydroxyhexanoyl-[acyl-carrier protein] <=> trans-Hex-2-enoyl-[acp]. (3R)-3-Hydroxyhexanoyl-[acyl-carrier protein] <=> trans-Hex-2-enoyl-[acp] + H2O (R04954, EC 4.2.1.59). Catalysed by 3-hydroxyacyl-[acyl-carrier protein] dehydratase / trans-2-decenoyl-[acyl-carrier protein] isomerase: Fbal_1895; 3-hydroxyacyl-[acyl-carrier-protein] dehydratase: Fbal_0963.
Step 8: trans-Hex-2-enoyl-[acp] <=> Hexanoyl-[acp]. Hexanoyl-[acp] + NAD+ <=> trans-Hex-2-enoyl-[acp] + NADH + H+ (R04955, EC 1.3.1.9). Catalysed by enoyl-[acyl-carrier protein] reductase / trans-2-enoyl-CoA reductase (NAD+): Fbal_2593.
Step 9: Hexanoyl-[acp] + Malonyl-[acyl-carrier protein] => 3-Oxooctanoyl-[acp]. Hexanoyl-[acp] + Malonyl-[acyl-carrier protein] <=> 3-Oxooctanoyl-[acp] + CO2 + Acyl-carrier protein (R04957, EC 2.3.1.179, 2.3.1.41). Catalysed by 3-oxoacyl-[acyl-carrier-protein] synthase I: Fbal_2615; 3-oxoacyl-[acyl-carrier-protein] synthase II: Fbal_1399.
Step 10: 3-Oxooctanoyl-[acp] <=> (3R)-3-Hydroxyoctanoyl-[acyl-carrier protein]. (3R)-3-Hydroxyoctanoyl-[acyl-carrier protein] + NADP+ <=> 3-Oxooctanoyl-[acp] + NADPH + H+ (R04536, EC 1.1.1.100). Catalysed by 3-oxoacyl-[acyl-carrier protein] reductase: Fbal_1024, Fbal_1397.
Step 11: (3R)-3-Hydroxyoctanoyl-[acyl-carrier protein] <=> trans-Oct-2-enoyl-[acp]. (3R)-3-Hydroxyoctanoyl-[acyl-carrier protein] <=> trans-Oct-2-enoyl-[acp] + H2O (R04537, EC 4.2.1.59). Catalysed by 3-hydroxyacyl-[acyl-carrier protein] dehydratase / trans-2-decenoyl-[acyl-carrier protein] isomerase: Fbal_1895; 3-hydroxyacyl-[acyl-carrier-protein] dehydratase: Fbal_0963.
Step 12: trans-Oct-2-enoyl-[acp] <=> Octanoyl-[acp]. Octanoyl-[acp] + NAD+ <=> trans-Oct-2-enoyl-[acp] + NADH + H+ (R04958, EC 1.3.1.9). Catalysed by enoyl-[acyl-carrier protein] reductase / trans-2-enoyl-CoA reductase (NAD+): Fbal_2593.
Step 13: Octanoyl-[acp] + Malonyl-[acyl-carrier protein] => 3-Oxodecanoyl-[acp]. Octanoyl-[acp] + Malonyl-[acyl-carrier protein] <=> 3-Oxodecanoyl-[acp] + CO2 + Acyl-carrier protein (R04960, EC 2.3.1.179, 2.3.1.41). Catalysed by 3-oxoacyl-[acyl-carrier-protein] synthase I: Fbal_2615; 3-oxoacyl-[acyl-carrier-protein] synthase II: Fbal_1399.
Step 14: 3-Oxodecanoyl-[acp] <=> (3R)-3-Hydroxydecanoyl-[acyl-carrier protein]. (3R)-3-Hydroxydecanoyl-[acyl-carrier protein] + NADP+ <=> 3-Oxodecanoyl-[acp] + NADPH (R04534, EC 1.1.1.100). Catalysed by 3-oxoacyl-[acyl-carrier protein] reductase: Fbal_1024, Fbal_1397.
Step 15: (3R)-3-Hydroxydecanoyl-[acyl-carrier protein] <=> trans-Dec-2-enoyl-[acp]. (3R)-3-Hydroxydecanoyl-[acyl-carrier protein] <=> trans-Dec-2-enoyl-[acp] + H2O (R04535, EC 4.2.1.59). Catalysed by 3-hydroxyacyl-[acyl-carrier protein] dehydratase / trans-2-decenoyl-[acyl-carrier protein] isomerase: Fbal_1895; 3-hydroxyacyl-[acyl-carrier-protein] dehydratase: Fbal_0963.
Step 16: trans-Dec-2-enoyl-[acp] <=> Decanoyl-[acp]. Decanoyl-[acp] + NAD+ <=> trans-Dec-2-enoyl-[acp] + NADH + H+ (R04961, EC 1.3.1.9). Catalysed by enoyl-[acyl-carrier protein] reductase / trans-2-enoyl-CoA reductase (NAD+): Fbal_2593.
Step 17: Decanoyl-[acp] + Malonyl-[acyl-carrier protein] => 3-Oxododecanoyl-[acp]. Decanoyl-[acp] + Malonyl-[acyl-carrier protein] <=> 3-Oxododecanoyl-[acp] + CO2 + Acyl-carrier protein (R04963, EC 2.3.1.179, 2.3.1.41). Catalysed by 3-oxoacyl-[acyl-carrier-protein] synthase I: Fbal_2615; 3-oxoacyl-[acyl-carrier-protein] synthase II: Fbal_1399.
Step 18: 3-Oxododecanoyl-[acp] <=> (3R)-3-Hydroxydodecanoyl-[acyl-carrier protein]. (3R)-3-Hydroxydodecanoyl-[acyl-carrier protein] + NADP+ <=> 3-Oxododecanoyl-[acp] + NADPH + H+ (R04964, EC 1.1.1.100). Catalysed by 3-oxoacyl-[acyl-carrier protein] reductase: Fbal_1024, Fbal_1397.
Step 19: (3R)-3-Hydroxydodecanoyl-[acyl-carrier protein] <=> trans-Dodec-2-enoyl-[acp]. (3R)-3-Hydroxydodecanoyl-[acyl-carrier protein] <=> trans-Dodec-2-enoyl-[acp] + H2O (R04965, EC 4.2.1.59). Catalysed by 3-hydroxyacyl-[acyl-carrier protein] dehydratase / trans-2-decenoyl-[acyl-carrier protein] isomerase: Fbal_1895; 3-hydroxyacyl-[acyl-carrier-protein] dehydratase: Fbal_0963.
Step 20: trans-Dodec-2-enoyl-[acp] <=> Dodecanoyl-[acyl-carrier protein]. Dodecanoyl-[acyl-carrier protein] + NAD+ <=> trans-Dodec-2-enoyl-[acp] + NADH + H+ (R04724, EC 1.3.1.9). Catalysed by enoyl-[acyl-carrier protein] reductase / trans-2-enoyl-CoA reductase (NAD+): Fbal_2593.
Step 21: Dodecanoyl-[acyl-carrier protein] + Malonyl-[acyl-carrier protein] => 3-Oxotetradecanoyl-[acp]. Dodecanoyl-[acyl-carrier protein] + Malonyl-[acyl-carrier protein] <=> 3-Oxotetradecanoyl-[acp] + CO2 + Acyl-carrier protein (R04726, EC 2.3.1.179, 2.3.1.41). Catalysed by 3-oxoacyl-[acyl-carrier-protein] synthase I: Fbal_2615; 3-oxoacyl-[acyl-carrier-protein] synthase II: Fbal_1399.
Step 22: 3-Oxotetradecanoyl-[acp] <=> (3R)-3-Hydroxytetradecanoyl-[acyl-carrier protein]. (3R)-3-Hydroxytetradecanoyl-[acyl-carrier protein] + NADP+ <=> 3-Oxotetradecanoyl-[acp] + NADPH + H+ (R04566, EC 1.1.1.100). Catalysed by 3-oxoacyl-[acyl-carrier protein] reductase: Fbal_1024, Fbal_1397.
Step 23: (3R)-3-Hydroxytetradecanoyl-[acyl-carrier protein] <=> trans-Tetradec-2-enoyl-[acp]. (3R)-3-Hydroxytetradecanoyl-[acyl-carrier protein] <=> trans-Tetradec-2-enoyl-[acp] + H2O (R04568, EC 4.2.1.59). Catalysed by 3-hydroxyacyl-[acyl-carrier protein] dehydratase / trans-2-decenoyl-[acyl-carrier protein] isomerase: Fbal_1895; 3-hydroxyacyl-[acyl-carrier-protein] dehydratase: Fbal_0963.
Step 24: trans-Tetradec-2-enoyl-[acp] <=> Tetradecanoyl-[acp]. Tetradecanoyl-[acp] + NAD+ <=> trans-Tetradec-2-enoyl-[acp] + NADH + H+ (R04966, EC 1.3.1.9). Catalysed by enoyl-[acyl-carrier protein] reductase / trans-2-enoyl-CoA reductase (NAD+): Fbal_2593.
Step 25: Tetradecanoyl-[acp] + Malonyl-[acyl-carrier protein] => 3-Oxohexadecanoyl-[acp]. Tetradecanoyl-[acp] + Malonyl-[acyl-carrier protein] <=> 3-Oxohexadecanoyl-[acp] + CO2 + Acyl-carrier protein (R04968, EC 2.3.1.179, 2.3.1.41). Catalysed by 3-oxoacyl-[acyl-carrier-protein] synthase I: Fbal_2615; 3-oxoacyl-[acyl-carrier-protein] synthase II: Fbal_1399.
Step 26: 3-Oxohexadecanoyl-[acp] <=> (3R)-3-Hydroxypalmitoyl-[acyl-carrier protein]. (3R)-3-Hydroxypalmitoyl-[acyl-carrier protein] + NADP+ <=> 3-Oxohexadecanoyl-[acp] + NADPH + H+ (R04543, EC 1.1.1.100). Catalysed by 3-oxoacyl-[acyl-carrier protein] reductase: Fbal_1024, Fbal_1397.
Step 27: (3R)-3-Hydroxypalmitoyl-[acyl-carrier protein] <=> trans-Hexadec-2-enoyl-[acp]. (3R)-3-Hydroxypalmitoyl-[acyl-carrier protein] <=> trans-Hexadec-2-enoyl-[acp] + H2O (R04544, EC 4.2.1.59). Catalysed by 3-hydroxyacyl-[acyl-carrier protein] dehydratase / trans-2-decenoyl-[acyl-carrier protein] isomerase: Fbal_1895; 3-hydroxyacyl-[acyl-carrier-protein] dehydratase: Fbal_0963.
Step 28: trans-Hexadec-2-enoyl-[acp] <=> Hexadecanoyl-[acp]. Hexadecanoyl-[acp] + NAD+ <=> trans-Hexadec-2-enoyl-[acp] + NADH + H+ (R04969, EC 1.3.1.9). Catalysed by enoyl-[acyl-carrier protein] reductase / trans-2-enoyl-CoA reductase (NAD+): Fbal_2593.

Fatty acid biosynthesis, initiation (module M00082, complete in this genome):
Step 1: Acetyl-CoA <=> Malonyl-CoA. ATP + Acetyl-CoA + HCO3- <=> ADP + Orthophosphate + Malonyl-CoA (R00742, EC 6.4.1.2). Catalysed by acetyl-CoA carboxylase, biotin carboxylase subunit: biotin carboxylase (Fbal_0468); acetyl-CoA carboxylase carboxyl transferase subunit alpha: Fbal_0968; acetyl-CoA carboxylase carboxyl transferase subunit beta: Fbal_2610; acetyl-CoA carboxylase biotin carboxyl carrier protein: Fbal_0469.
Step 2: Malonyl-CoA => Malonyl-[acyl-carrier protein]. Malonyl-CoA + Acyl-carrier protein <=> CoA + Malonyl-[acyl-carrier protein] (R01626, EC 2.3.1.39). Catalysed by [acyl-carrier-protein] S-malonyltransferase: Fbal_1396.
Step 3: From the substrate of step 1: Acetyl-CoA => Acetyl-[acyl-carrier protein]. Reaction R01624. No gene is listed for this step.
Step 4: Acetyl-[acyl-carrier protein] + Malonyl-[acyl-carrier protein] => Acetoacetyl-[acp]. Reaction R04355 (Fbal_2615, Fbal_1399), as in step 1 of module M00083.
- Alternative to steps 3-4: Acetyl-CoA + Malonyl-[acyl-carrier protein] => Acetoacetyl-[acp]. Acetyl-CoA + Malonyl-[acyl-carrier protein] <=> Acetoacetyl-[acp] + CoA + CO2 (R10707, EC 2.3.1.180). Catalysed by 3-oxoacyl-[acyl-carrier-protein] synthase III: Fbal_2404, Fbal_1395.

Further reactions:
- Hexadecanoic acid => Palmitoyl-CoA. ATP + Hexadecanoic acid + CoA <=> AMP + Palmitoyl-CoA + Diphosphate (R01280, EC 6.2.1.3). Catalysed by long-chain-fatty-acid---CoA ligase: Fbal_1347, Fbal_1719, Fbal_1722, Fbal_3026, Fbal_3779, Fbal_0108.
- Acyl-[acyl-carrier protein] + Malonyl-[acyl-carrier protein] => 3-Oxoacyl-[acyl-carrier protein]. Acyl-[acyl-carrier protein] + Malonyl-[acyl-carrier protein] <=> 3-Oxoacyl-[acyl-carrier protein] + CO2 + Acyl-carrier protein (R02768, EC 2.3.1.179, 2.3.1.41). Catalysed by 3-oxoacyl-[acyl-carrier-protein] synthase I: Fbal_2615; 3-oxoacyl-[acyl-carrier-protein] synthase II: Fbal_1399.
- 3-Oxoacyl-[acyl-carrier protein] <=> (3R)-3-Hydroxyacyl-[acyl-carrier protein]. (3R)-3-Hydroxyacyl-[acyl-carrier protein] + NADP+ <=> 3-Oxoacyl-[acyl-carrier protein] + NADPH + H+ (R02767, EC 1.1.1.100). Catalysed by 3-oxoacyl-[acyl-carrier protein] reductase: Fbal_1024, Fbal_1397.
- (3R)-3-Hydroxyacyl-[acyl-carrier protein] <=> trans-2,3-Dehydroacyl-[acyl-carrier protein]. (3R)-3-Hydroxyacyl-[acyl-carrier protein] <=> trans-2,3-Dehydroacyl-[acyl-carrier protein] + H2O (R10208, EC 4.2.1.59). Catalysed by 3-hydroxyacyl-[acyl-carrier protein] dehydratase / trans-2-decenoyl-[acyl-carrier protein] isomerase: Fbal_1895; 3-hydroxyacyl-[acyl-carrier-protein] dehydratase: Fbal_0963.
- trans-2,3-Dehydroacyl-[acyl-carrier protein] <=> Acyl-[acyl-carrier protein]. Acyl-[acyl-carrier protein] + NAD+ <=> trans-2,3-Dehydroacyl-[acyl-carrier protein] + NADH + H+ (R01403, EC 1.3.1.9). Catalysed by enoyl-[acyl-carrier protein] reductase / trans-2-enoyl-CoA reductase (NAD+): Fbal_2593.
- Hexadecanoyl-[acp] + Malonyl-[acyl-carrier protein] => 3-Oxostearoyl-[acp]. Hexadecanoyl-[acp] + Malonyl-[acyl-carrier protein] <=> 3-Oxostearoyl-[acp] + Acyl-carrier protein + CO2 (R07762, EC 2.3.1.179, 2.3.1.41). Catalysed by 3-oxoacyl-[acyl-carrier-protein] synthase I: Fbal_2615; 3-oxoacyl-[acyl-carrier-protein] synthase II: Fbal_1399.
- 3-Oxostearoyl-[acp] <=> (3R)-3-Hydroxyoctadecanoyl-[acyl-carrier protein]. 3-Oxostearoyl-[acp] + NADPH + H+ <=> (3R)-3-Hydroxyoctadecanoyl-[acyl-carrier protein] + NADP+ (R07763, EC 1.1.1.100). Catalysed by 3-oxoacyl-[acyl-carrier protein] reductase: Fbal_1024, Fbal_1397.
- (3R)-3-Hydroxyoctadecanoyl-[acyl-carrier protein] <=> (2E)-Octadecenoyl-[acp]. (3R)-3-Hydroxyoctadecanoyl-[acyl-carrier protein] <=> (2E)-Octadecenoyl-[acp] + H2O (R07764, EC 2.3.1.-, 4.2.1.-). Catalysed by 3-hydroxyacyl-[acyl-carrier-protein] dehydratase: Fbal_0963.
- trans-Dec-2-enoyl-[acp] <=> cis-Dec-3-enoyl-[acp] (R07639, EC 5.3.3.14). Catalysed by 3-hydroxyacyl-[acyl-carrier protein] dehydratase / trans-2-decenoyl-[acyl-carrier protein] isomerase: Fbal_1895.
- Long-chain fatty acid => Long-chain acyl-CoA. ATP + Long-chain fatty acid + CoA <=> AMP + Diphosphate + Long-chain acyl-CoA (R00390, EC 6.2.1.3). Catalysed by long-chain-fatty-acid---CoA ligase: Fbal_1347, Fbal_1719, Fbal_1722, Fbal_3026, Fbal_3779, Fbal_0108.

Other genes on the map:
- Fbal_1398: acyl carrier protein [K02078]

Modules complete in this genome:
- beta-Oxidation, acyl-CoA synthesis (M00086)
- Fatty acid biosynthesis, initiation (M00082)
- Fatty acid biosynthesis, elongation (M00083)
